LPS core biosynthesis in Sanguibacteroides justesenii

Class: Bacterial outer membrane biogenesis. Proteins placed by automatic annotation (unreviewed entries).

Member: lipid IVA 3-deoxy-D-manno-octulosonic acid transferase (EC 2.4.99.12). Genes: BA92_13240 (A0A0C3M8U8)
  lipid IVA (E. coli) + CMP-3-deoxy-beta-D-manno-octulosonate = alpha-Kdo-(2->6)-lipid IVA (E. coli) + CMP + H(+) [RHEA:28066]
